Organism: Amycolatopsis keratiniphila. Proteins placed by automatic annotation (unreviewed entries).

Sub-pathway: D-glyceraldehyde 3-phosphate and beta-D-fructose 6-phosphate from D-ribose 5-phosphate and D-xylulose 5-phosphate (non-oxidative stage)
Step 2 of 3: transaldolase (EC 2.2.1.2). Genes: talA (AORI_2795, R4T332)
  D-sedoheptulose 7-phosphate + D-glyceraldehyde 3-phosphate = D-erythrose 4-phosphate + beta-D-fructose 6-phosphate [RHEA:17053]

Sub-pathway: D-ribulose 5-phosphate from D-glucose 6-phosphate (oxidative stage)
Step 1 of 3: glucose-6-phosphate dehydrogenase (NADP(+)) (EC 1.1.1.49); glucose-6-phosphate dehydrogenase [NAD(P)(+)] (EC 1.1.1.363). Genes: zwf (AORI_2793, R4SS06)
  D-glucose 6-phosphate + NADP(+) = 6-phospho-D-glucono-1,5-lactone + NADPH + H(+) [RHEA:15841]
Step 2 of 3: 6-phosphogluconolactonase (EC 3.1.1.31). Genes: devB (AORI_2791, R4T3Z4)
  6-phospho-D-glucono-1,5-lactone + H2O = 6-phospho-D-gluconate + H(+) [RHEA:12556]
Step 3 of 3: phosphogluconate dehydrogenase (NADP(+)-dependent, decarboxylating) (EC 1.1.1.44). Genes: gnd (AORI_0412, R4SS39)
  6-phospho-D-gluconate + NADP(+) = D-ribulose 5-phosphate + CO2 + NADPH [RHEA:10116]

Pathway: pentose phosphate pathway (carbohydrate degradation) in Amycolatopsis keratiniphila.
